A KEGG organism pathway
Organism: Pacificitalea manganoxidans (Prokaryotes > Bacteria > Alphaproteobacteria > Pacificitalea)
Projected from a reference pathway through KEGG orthologs, so not all of it need apply to this organism.

Reaction sequence 1:
Step 1: Pyruvate + Thiamin diphosphate => 2-(alpha-Hydroxyethyl)thiamine diphosphate. Pyruvate + Thiamin diphosphate <=> 2-(alpha-Hydroxyethyl)thiamine diphosphate + CO2 (R00014, EC 1.2.4.1). Catalysed by pyruvate dehydrogenase E1 component subunit alpha: CBW24_10355; pyruvate dehydrogenase E1 component subunit beta: CBW24_10350.
Step 2: 2-(alpha-Hydroxyethyl)thiamine diphosphate + Enzyme N6-(lipoyl)lysine <=> [Dihydrolipoyllysine-residue acetyltransferase] S-acetyldihydrolipoyllysine + Thiamin diphosphate (R03270, EC 1.2.4.1). Catalysed by pyruvate dehydrogenase E1 component subunit alpha: CBW24_10355; pyruvate dehydrogenase E1 component subunit beta: CBW24_10350.
Step 3: [Dihydrolipoyllysine-residue acetyltransferase] S-acetyldihydrolipoyllysine => Acetyl-CoA + Enzyme N6-(dihydrolipoyl)lysine. Acetyl-CoA + Enzyme N6-(dihydrolipoyl)lysine <=> CoA + [Dihydrolipoyllysine-residue acetyltransferase] S-acetyldihydrolipoyllysine (R02569, EC 2.3.1.12). Catalysed by pyruvate dehydrogenase E2 component (dihydrolipoyllysine-residue acetyltransferase): CBW24_10345.
* Alternative to steps 1-3: Pyruvate => Acetyl-CoA. Pyruvate + CoA + NAD+ <=> Acetyl-CoA + CO2 + NADH + H+ (R00209, EC 1.2.1.104). Catalysed by pyruvate dehydrogenase E1 component subunit alpha: CBW24_10355; pyruvate dehydrogenase E1 component subunit beta: CBW24_10350; dihydrolipoyl dehydrogenase: CBW24_09230, CBW24_08370, CBW24_13135; pyruvate dehydrogenase E2 component (dihydrolipoyllysine-residue acetyltransferase): CBW24_10345.
Step 4: Enzyme N6-(dihydrolipoyl)lysine <=> Enzyme N6-(lipoyl)lysine. Enzyme N6-(dihydrolipoyl)lysine + NAD+ <=> Enzyme N6-(lipoyl)lysine + NADH + H+ (R07618, EC 1.8.1.4). Catalysed by dihydrolipoyl dehydrogenase: CBW24_09230, CBW24_08370, CBW24_13135.

Reaction sequence 2:
Step 1: Octanoyl-[acp] => [Lipoyl-carrier protein E2]-N6-octanoyl-L-lysine. Octanoyl-[acp] + Lipoyl-carrier protein E2 <=> [Lipoyl-carrier protein E2]-N6-octanoyl-L-lysine + Acyl-carrier protein (R12427, EC 2.3.1.181). Catalysed by lipoyl(octanoyl) transferase: CBW24_10775.
Step 2: [Lipoyl-carrier protein E2]-N6-octanoyl-L-lysine => Enzyme N6-(dihydrolipoyl)lysine. [Lipoyl-carrier protein E2]-N6-octanoyl-L-lysine + [Fe-S] cluster scaffold protein carrying a [4Fe-4S]2+ cluster + 2 S-Adenosyl-L-methionine + 2 Reduced [2Fe-2S] ferredoxin + 8 H+ <=> Enzyme N6-(dihydrolipoyl)lysine + [Fe-S] cluster scaffold protein + 2 Hydrogen sulfide + 4 Fe2+ + 2 L-Methionine + 2 5'-Deoxyadenosine + 2 Oxidized [2Fe-2S] ferredoxin (R12423, EC 2.8.1.8). Catalysed by lipoyl synthase: CBW24_06860.
Step 3: From the substrate of step 1: Octanoyl-[acp] => [Glycine cleavage system H]-N6-octanoyl-L-lysine. Octanoyl-[acp] + Glycine cleavage system H <=> [Glycine cleavage system H]-N6-octanoyl-L-lysine + Acyl-carrier protein (R12428, EC 2.3.1.181). Catalysed by lipoyl(octanoyl) transferase: CBW24_10775.
Step 4: [Glycine cleavage system H]-N6-octanoyl-L-lysine => Dihydrolipoylprotein. [Glycine cleavage system H]-N6-octanoyl-L-lysine + [Fe-S] cluster scaffold protein carrying a [4Fe-4S]2+ cluster + 2 S-Adenosyl-L-methionine + 2 Reduced [2Fe-2S] ferredoxin + 8 H+ <=> Dihydrolipoylprotein + [Fe-S] cluster scaffold protein + 2 Hydrogen sulfide + 4 Fe2+ + 2 L-Methionine + 2 5'-Deoxyadenosine + 2 Oxidized [2Fe-2S] ferredoxin (R12424, EC 2.8.1.8). Catalysed by lipoyl synthase: CBW24_06860.

Reaction sequence 3:
Step 1: Glycine + Lipoylprotein <=> [Protein]-S8-aminomethyldihydrolipoyllysine + CO2 (R03425, EC 1.4.4.2). Catalysed by glycine cleavage system P protein (glycine dehydrogenase): CBW24_06880.
Step 2: [Protein]-S8-aminomethyldihydrolipoyllysine + Tetrahydrofolate <=> Dihydrolipoylprotein + 5,10-Methylenetetrahydrofolate + Ammonia (R04125, EC 2.1.2.10). Catalysed by glycine cleavage system T protein (aminomethyltransferase): gcvT (CBW24_06870).
Step 3: Dihydrolipoylprotein <=> Lipoylprotein. Dihydrolipoylprotein + NAD+ <=> Lipoylprotein + NADH + H+ (R03815, EC 1.8.1.4). Catalysed by dihydrolipoyl dehydrogenase: CBW24_09230, CBW24_08370, CBW24_13135.
Step 4: From the substrate of step 2: Glycine + Tetrahydrofolate => Ammonia + 5,10-Methylenetetrahydrofolate. Glycine + Tetrahydrofolate + NAD+ <=> 5,10-Methylenetetrahydrofolate + Ammonia + CO2 + NADH + H+ (R01221, EC 1.4.1.27). Catalysed by glycine cleavage system P protein (glycine dehydrogenase): CBW24_06880; dihydrolipoyl dehydrogenase: CBW24_09230, CBW24_08370, CBW24_13135; glycine cleavage system T protein (aminomethyltransferase): gcvT; glycine cleavage system H protein: CBW24_06875.

Further reactions:
* 2-Oxoglutarate + Thiamin diphosphate => 3-Carboxy-1-hydroxypropyl-ThPP. 2-Oxoglutarate + Thiamin diphosphate <=> 3-Carboxy-1-hydroxypropyl-ThPP + CO2 (R00621, EC 1.2.4.2). Catalysed by 2-oxoglutarate dehydrogenase E1 component: CBW24_13115.
* 3-Carboxy-1-hydroxypropyl-ThPP + Enzyme N6-(lipoyl)lysine <=> [Dihydrolipoyllysine-residue succinyltransferase] S-succinyldihydrolipoyllysine + Thiamin diphosphate (R03316, EC 1.2.4.2). Catalysed by 2-oxoglutarate dehydrogenase E1 component: CBW24_13115.
* [Dihydrolipoyllysine-residue succinyltransferase] S-glutaryldihydrolipoyllysine => Enzyme N6-(dihydrolipoyl)lysine + Glutaryl-CoA. Glutaryl-CoA + Enzyme N6-(dihydrolipoyl)lysine <=> CoA + [Dihydrolipoyllysine-residue succinyltransferase] S-glutaryldihydrolipoyllysine (R02571, EC 2.3.1.61). Catalysed by 2-oxoglutarate dehydrogenase E2 component (dihydrolipoamide succinyltransferase): CBW24_13120.
* [Dihydrolipoyllysine-residue succinyltransferase] S-succinyldihydrolipoyllysine => Succinyl-CoA + Enzyme N6-(dihydrolipoyl)lysine. Succinyl-CoA + Enzyme N6-(dihydrolipoyl)lysine <=> CoA + [Dihydrolipoyllysine-residue succinyltransferase] S-succinyldihydrolipoyllysine (R02570, EC 2.3.1.61). Catalysed by 2-oxoglutarate dehydrogenase E2 component (dihydrolipoamide succinyltransferase): CBW24_13120.

Name of this pathway: Lipoic acid metabolism - Pacificitalea manganoxidans
KEGG pathway cmag00785
Class: Metabolism > Metabolism of cofactors and vitamins

Modules complete in this genome:
* Glycine cleavage system (M00621)
* Pyruvate oxidation, pyruvate => acetyl-CoA (M00307)
* Lipoic acid biosynthesis, plants and bacteria, octanoyl-ACP => dihydrolipoyl-E2/H (M00881)
